FGFR2 ligand binding and activation

Organism: Xenopus tropicalis
Source: Reactome R-XTR-190241; GO: fibroblast growth factor receptor signaling pathway (GO:0008543)

Inferred computationally, by protein orthology, from the curated human pathway; names of forms and residue numbers follow that pathway's proteins.

PMID: 17133345, 16597617, 16844695

Part of: Signaling by FGFR2
Sub-pathways:
- FGFR2c ligand binding and activation
- FGFR2b ligand binding and activation

Participating genes (sub-pathways included) (16): fgf1, fgf10, fgf16, fgf2, fgf22, fgf23.2, fgf3, fgf4, fgf5, fgf6, fgf8, fgf9, fgfbp1, fgfbp2, fgfbp3, fgfr2